Cell wall organisation > cellulose > cellulose modification
Lolium perenne, MapMan bin assignment (PLAZA 5.0)

Identifier: 21.1.3
Parent bin: Cell wall organisation > cellulose
Child terms with annotated genes: Cell wall organisation > cellulose > cellulose modification > class-B endo-1,4-beta-glucanase (4); Cell wall organisation > cellulose > cellulose modification > class-C endo-1,4-beta-glucanase (2)

Cell wall organisation > cellulose > cellulose modification > class-B endo-1,4-beta-glucanase (4):
V3.Lp_chr2_0G16404, V3.Lp_chr3_0G11144, V3.Lp_chr6_0G15322, V3.Lp_chr7_0.1G2706

Cell wall organisation > cellulose > cellulose modification > class-C endo-1,4-beta-glucanase (2):
- V3.Lp_chr1_0G5580
- V3.Lp_chr2_0G24248
